Organism: Sequoiadendron giganteum
Source: MapMan bin assignment (PLAZA 5.0)

Genes assigned to this bin (1):
- SEGI_39194

MapMan bin: Protein biosynthesis > aminoacyl-tRNA synthetase activities > glycine-tRNA ligase
Identifier: 17.2.9
Parent bin: Protein biosynthesis > aminoacyl-tRNA synthetase activities
